A KEGG organism pathway
Organism: Lactococcus petauri (Prokaryotes > Bacteria > Bacilli > Lactococcus)
Derived from the reference map by orthology, which does not show that the pathway is active here.
Only part of this genome's gene assignments is listed here.

[Genes]
- pfkA (lgb_00653): ATP-dependent 6-phosphofructokinase [K00850; EC 2.7.1.11]
- pnp (lgb_01671): Polyribonucleotide nucleotidyltransferase [K00962; EC 2.7.7.8]
- eno (lgb_01499): Enolase [K01689; EC 4.2.1.11]
- recQ (lgb_01300): ATP-dependent DNA helicase RecQ [K03654; EC 5.6.2.4]
- dnaK (lgb_00430): molecular chaperone DnaK [K04043]
- groL (lgb_00274): 60 kDa chaperonin [K04077; EC 5.6.1.7]
- cshA (lgb_00231): ATP-dependent RNA helicase CshA [K05592; EC 5.6.2.7]
- rppH (lgb_01642): putative (di)nucleoside polyphosphate hydrolase [K08311; EC 3.6.1.-]
- rnr_1 (lgb_00784): Ribonuclease R [K12573; EC 3.1.13.1]
- rnr_2 (lgb_00870): Ribonuclease R [K12573; EC 3.1.13.1]
- rnj2 (lgb_01350): ribonuclease J [K12574; EC 3.1.-.-]
- rnj1 (lgb_01831): ribonuclease J [K12574; EC 3.1.-.-]
- rny (lgb_01709): ribonucrease Y [K18682; EC 3.1.-.-]

This pathway is RNA degradation - Lactococcus petauri.
KEGG pathway lpet03018
Class: Genetic Information Processing > Folding, sorting and degradation

The correct processing, quality control and turnover of cellular RNA molecules are critical to many aspects in the expression of genetic information. In eukaryotes, two major pathways of mRNA decay exist and both pathways are initiated by poly(A) shortening of the mRNA. In the 5' to 3' pathway, this is followed by decapping which then permits the 5' to 3' exonucleolytic degradation of transcripts. In the 3' to 5' pathway, the exosome, a large multisubunit complex, plays a key role. The exosome exists in archaeal cells, too. In bacteria, endoribonuclease E, a key enzyme involved in RNA decay and processing, organizes a protein complex called degradosome. RNase E or R interacts with the phosphate-dependent exoribonuclease polynucleotide phosphorylase, DEAD-box helicases, and additional factors in the RNA-degrading complex.
